# Fatty acid elongation - Trametes versicolor
KEGG pathway tvs00062
Organism: Trametes versicolor (Eukaryotes > Fungi > Basidiomycetes > Agaricomycetes)
Projected from a reference pathway through KEGG orthologs, so not all of it need apply to this organism.
Only part of this genome's gene assignments is listed here.
Class: Metabolism > Lipid metabolism

[Reactions]
(3S)-3-Hydroxyacyl-CoA <=> trans-2,3-Dehydroacyl-CoA. (3S)-3-Hydroxyacyl-CoA <=> trans-2,3-Dehydroacyl-CoA + H2O (R02685, EC 4.2.1.17). Catalysed by enoyl-CoA hydratase: TRAVEDRAFT_74886.
trans-2,3-Dehydroacyl-CoA => Acyl-CoA. Acyl-CoA + NADP+ <=> trans-2,3-Dehydroacyl-CoA + NADPH + H+ (R07162, EC 1.3.1.38). Catalysed by mitochondrial enoyl-[acyl-carrier protein] reductase / trans-2-enoyl-CoA reductase: TRAVEDRAFT_124364.
(S)-Hydroxyhexanoyl-CoA <=> trans-Hex-2-enoyl-CoA. (S)-Hydroxyhexanoyl-CoA <=> trans-Hex-2-enoyl-CoA + H2O (R04749, EC 4.2.1.17). Catalysed by enoyl-CoA hydratase: TRAVEDRAFT_74886.
trans-Hex-2-enoyl-CoA => Hexanoyl-CoA. trans-Hex-2-enoyl-CoA + NADPH + H+ <=> Hexanoyl-CoA + NADP+ (R06985, EC 1.3.1.38). Catalysed by mitochondrial enoyl-[acyl-carrier protein] reductase / trans-2-enoyl-CoA reductase: TRAVEDRAFT_124364.
(S)-3-Hydroxyoctanoyl-CoA <=> trans-Oct-2-enoyl-CoA. (S)-3-Hydroxyoctanoyl-CoA <=> trans-Oct-2-enoyl-CoA + H2O (R04746, EC 4.2.1.17). Catalysed by enoyl-CoA hydratase: TRAVEDRAFT_74886.
trans-Oct-2-enoyl-CoA => Octanoyl-CoA. Octanoyl-CoA + NADP+ <=> trans-Oct-2-enoyl-CoA + NADPH + H+ (R03776, EC 1.3.1.38). Catalysed by mitochondrial enoyl-[acyl-carrier protein] reductase / trans-2-enoyl-CoA reductase: TRAVEDRAFT_124364.
(S)-Hydroxydecanoyl-CoA <=> trans-Dec-2-enoyl-CoA. (S)-Hydroxydecanoyl-CoA <=> trans-Dec-2-enoyl-CoA + H2O (R04744, EC 4.2.1.17). Catalysed by enoyl-CoA hydratase: TRAVEDRAFT_74886.
trans-Dec-2-enoyl-CoA => Decanoyl-CoA. Decanoyl-CoA + NADP+ <=> trans-Dec-2-enoyl-CoA + NADPH + H+ (R04753, EC 1.3.1.38). Catalysed by mitochondrial enoyl-[acyl-carrier protein] reductase / trans-2-enoyl-CoA reductase: TRAVEDRAFT_124364.
(S)-3-Hydroxydodecanoyl-CoA <=> 2-trans-Dodecenoyl-CoA. (S)-3-Hydroxydodecanoyl-CoA <=> 2-trans-Dodecenoyl-CoA + H2O (R04170, EC 4.2.1.17). Catalysed by enoyl-CoA hydratase: TRAVEDRAFT_74886.
2-trans-Dodecenoyl-CoA => Lauroyl-CoA. Lauroyl-CoA + NADP+ <=> 2-trans-Dodecenoyl-CoA + NADPH + H+ (R03856, EC 1.3.1.38). Catalysed by mitochondrial enoyl-[acyl-carrier protein] reductase / trans-2-enoyl-CoA reductase: TRAVEDRAFT_124364.
(S)-3-Hydroxytetradecanoyl-CoA <=> trans-Tetradec-2-enoyl-CoA. (S)-3-Hydroxytetradecanoyl-CoA <=> trans-Tetradec-2-enoyl-CoA + H2O (R04740, EC 4.2.1.17). Catalysed by enoyl-CoA hydratase: TRAVEDRAFT_74886.
trans-Tetradec-2-enoyl-CoA => Tetradecanoyl-CoA. Tetradecanoyl-CoA + NADP+ <=> trans-Tetradec-2-enoyl-CoA + NADPH + H+ (R03989, EC 1.3.1.38). Catalysed by mitochondrial enoyl-[acyl-carrier protein] reductase / trans-2-enoyl-CoA reductase: TRAVEDRAFT_124364.
(S)-3-Hydroxyhexadecanoyl-CoA <=> trans-Hexadec-2-enoyl-CoA. (S)-3-Hydroxyhexadecanoyl-CoA <=> trans-Hexadec-2-enoyl-CoA + H2O (R04738, EC 4.2.1.17). Catalysed by enoyl-CoA hydratase: TRAVEDRAFT_74886.
trans-Hexadec-2-enoyl-CoA => Palmitoyl-CoA. Palmitoyl-CoA + NADP+ <=> trans-Hexadec-2-enoyl-CoA + NADPH + H+ (R01278, EC 1.3.1.38). Catalysed by mitochondrial enoyl-[acyl-carrier protein] reductase / trans-2-enoyl-CoA reductase: TRAVEDRAFT_124364.
Very-long-chain trans-2,3-dehydroacyl-CoA => Long-chain acyl-CoA. Very-long-chain acyl-CoA + NADP+ <=> Very-long-chain trans-2,3-dehydroacyl-CoA + NADPH + H+ (R10828, EC 1.3.1.93). Catalysed by very-long-chain enoyl-CoA reductase: TRAVEDRAFT_126270.
